Monobactam biosynthesis - Rickettsia montanensis
KEGG pathway rmo00261
Organism: Rickettsia montanensis (Prokaryotes > Bacteria > Alphaproteobacteria > Rickettsia)
The steps and any description are KEGG's general ones. This genome's genes are matched to them by orthology.
Class: Metabolism > Biosynthesis of other secondary metabolites

Monobactams are beta-lactam antibiotics containing a monocyclic beta-lactam nucleus, which is structurally different from penicillin and cephalosporin core structures with another fused ring. This diagram shows biosynthesis of nocardicin A, a naturally occurring monobactam, via the pentapeptide formed by condensation of L-4-hydroxyphenylglycine (L-pHPG), L-arginine and L-serine. Other naturally occurring monobactams are also shown but the biosynthetic pathway is not yet fully characterized. Sulfazecin and other 3-aminomonobactamic acid derivatives are derived from serine or threonine, and tabtoxinine-beta-lactam is a phytotoxin. Aztreonam, a synthetic monobactam originally isolated as SQ 26,180 from Chromobacterium violaceum, is the first clinically used monobactam.

Reactions:
  L-Aspartate => 4-Phospho-L-aspartate. ATP + L-Aspartate <=> ADP + 4-Phospho-L-aspartate (R00480, EC 2.7.2.4). Catalysed by aspartate kinase: MCI_03060.
  Pyruvate + L-Aspartate 4-semialdehyde => (2S,4S)-4-Hydroxy-2,3,4,5-tetrahydrodipicolinate. L-Aspartate 4-semialdehyde + Pyruvate <=> (2S,4S)-4-Hydroxy-2,3,4,5-tetrahydrodipicolinate + H2O (R10147, EC 4.3.3.7). Catalysed by 4-hydroxy-tetrahydrodipicolinate synthase: MCI_00085.
  (2S,4S)-4-Hydroxy-2,3,4,5-tetrahydrodipicolinate => 2,3,4,5-Tetrahydrodipicolinate. 2,3,4,5-Tetrahydrodipicolinate + NAD+ + H2O <=> (2S,4S)-4-Hydroxy-2,3,4,5-tetrahydrodipicolinate + NADH + H+ (R04198, EC 1.17.1.8). Catalysed by 4-hydroxy-tetrahydrodipicolinate reductase: MCI_05155.
  (2S,4S)-4-Hydroxy-2,3,4,5-tetrahydrodipicolinate => 2,3,4,5-Tetrahydrodipicolinate. 2,3,4,5-Tetrahydrodipicolinate + NADP+ + H2O <=> (2S,4S)-4-Hydroxy-2,3,4,5-tetrahydrodipicolinate + NADPH + H+ (R04199, EC 1.17.1.8). Catalysed by 4-hydroxy-tetrahydrodipicolinate reductase: MCI_05155.

Other genes on the map:
  MCI_06340: aspartate-semialdehyde dehydrogenase [K00133; EC 1.2.1.11]
